Organism: Rattus norvegicus (translated from human by orthology)

Regulation collected from pathway and interaction resources:
- Cntn1 (Contactin-1) acts on [this gene product] [Cellinker; PMID 32589946]
- Ptgfrn acts on [this gene product] [Cellinker; PMID 32589946]
- A0A0G2JSI8 regulates transcription of [this gene product] [HTRIdb; PMID 20610535]
- Ikzf1 induces transcription of [this gene product] [NTNU.Curated; PMID 12937159]
- Binding partners, no direction known: A6HDT5 [HPRD, MPPI; PMID 9864373]; Flnc [HINT, HPRD, Lit-BM-17, MPPI, SPIKE; PMID 10629222, 14506720]

Target: Sgcg
Identifier: Q5XID6